Organism: Nitrosococcus oceani ATCC 19707. Proteins placed by automatic annotation (unreviewed entries).

Member: UDP-N-acetylmuramate L-alanyl-gamma-D-glutamyl-meso-2,6-diaminoheptanedioate ligase (EC 6.3.2.45). Genes: mpl (Noc_2347, Q3J8P1)
  UDP-N-acetyl-alpha-D-muramate + L-alanyl-gamma-D-glutamyl-meso-2,6-diaminopimelate + ATP = UDP-N-acetyl-alpha-D-muramoyl-L-alanyl-gamma-D-glutamyl-meso-2,6-diaminopimelate + ADP + phosphate + H(+) [RHEA:29563]

Pathway: peptidoglycan recycling (cell wall biogenesis) in Nitrosococcus oceani ATCC 19707.
